Organism: Platysternon megacephalum. Proteins placed by automatic annotation (unreviewed entries).

Member: protein xylosyltransferase (EC 2.4.2.26). Genes: DR999_PMT12885 (A0A4D9E832), DR999_PMT11616 (A0A4D9EHI4)
  L-seryl-[protein] + UDP-alpha-D-xylose = 3-O-(beta-D-xylosyl)-L-seryl-[protein] + UDP + H(+) [RHEA:50192]

Pathway: chondroitin sulfate biosynthesis (glycan metabolism) in Platysternon megacephalum.
